Organism: Niallia nealsonii. Proteins placed by automatic annotation (unreviewed entries).

Sub-pathway: spermidine from putrescine
Step 1 of 1: spermidine synthase (EC 2.5.1.16). Genes: speE (CWS01_16825, A0A2N0YZA2)
  S-adenosyl 3-(methylsulfanyl)propylamine + putrescine = S-methyl-5'-thioadenosine + spermidine + H(+) [RHEA:12721]

Pathway: spermidine biosynthesis (amine and polyamine biosynthesis) in Niallia nealsonii.
